Organism: Oropetium thomaeum
Source: MapMan bin assignment (PLAZA 5.0)

Genes assigned to this bin (1):
- Ot_Chr3_g12951

MapMan bin: Protein modification > phosphorylation > protein aspartate phosphatase superfamily > FCP phosphatase families > subcluster J phosphatase
Identifier: 18.4.26.1.8
Parent bin: Protein modification > phosphorylation > protein aspartate phosphatase superfamily > FCP phosphatase families
